# Folate transport and metabolism - Brevundimonas nasdae
KEGG pathway bnd04981
Organism: Brevundimonas nasdae (Prokaryotes > Bacteria > Alphaproteobacteria > Brevundimonas)
Derived from the reference map by orthology, which does not show that the pathway is active here.
Class: Organismal Systems > Digestive system

Genes
KWG56_00310: 5-formyltetrahydrofolate cyclo-ligase [K01934; EC 6.3.3.2]
KWG56_05990: dihydrofolate reductase [K00287; EC 1.5.1.3]
KWG56_05230: serine hydroxymethyltransferase [K00600; EC 2.1.2.1]
KWG56_11850: serine hydroxymethyltransferase [K00600; EC 2.1.2.1]
KWG56_05965: thymidylate synthase [K00560; EC 2.1.1.45]
metH (KWG56_02465): methionine synthase [K00548; EC 2.1.1.13]
KWG56_02470: homocysteine S-methyltransferase family protein [K00548; EC 2.1.1.13]
